Solute transport > carrier-mediated transport > CPA superfamily > CPA-1 family
Oryza brachyantha, MapMan bin assignment (PLAZA 5.0)

Identifier: 24.2.8.1
Parent bin: Solute transport > carrier-mediated transport > CPA superfamily
Child terms with annotated genes: Solute transport > carrier-mediated transport > CPA superfamily > CPA-1 family > proton:cation antiporter (NHX) (5); Solute transport > carrier-mediated transport > CPA superfamily > CPA-1 family > proton:lithium/sodium cation antiporter (SOS1) (1)

Solute transport > carrier-mediated transport > CPA superfamily > CPA-1 family > proton:cation antiporter (NHX) (5):
- LOC102700075 (sodium/hydrogen exchanger 2)
- LOC102711105 (sodium/hydrogen exchanger 2-like)
- LOC102716780 (sodium/hydrogen exchanger 2-like)
- OB06G21140
- OB09G12460

Solute transport > carrier-mediated transport > CPA superfamily > CPA-1 family > proton:lithium/sodium cation antiporter (SOS1) (1):
LOC102717305
